Lysine biosynthesis in Ogataea polymorpha
Subsystem of modelHpoBIGG (hanpo-GEM), a genome-scale metabolic model of Ogataea polymorpha. It holds 15 reactions and 23 genes.

1. aspartate kinase, EC 2.7.2.4
   ATP + L-aspartate => 4-phospho-L-aspartate + ADP  (cytoplasm)
   Genes: Hanpo2_76258
   Evidence: PMID 9315655
   KEGG R00480
   Note: Included by getModelFromHomology

2. aspartate-semialdehyde dehydrogenase, EC 1.2.1.11
   4-phospho-L-aspartate + H+ + NADPH => L-aspartate 4-semialdehyde + NADP(+) + phosphate  (cytoplasm)
   Genes: Hanpo2_17263
   Evidence: PMID 2570346
   KEGG R02291
   Note: Included by getModelFromHomology

3. homoserine dehydrogenase (NADH), EC 1.1.1.3
   H+ + L-aspartate 4-semialdehyde + NADH => L-homoserine + NAD  (cytoplasm)
   Genes: Hanpo2_15378
   Evidence: PMID 8500624, 11341914
   KEGG R01775
   Note: Included by getModelFromHomology

4. homoserine dehydrogenase (NADP), EC 1.1.1.3
   H+ + L-aspartate 4-semialdehyde + NADPH => L-homoserine + NADP(+)  (cytoplasm)
   Genes: Hanpo2_15378
   Evidence: PMID 8500624
   KEGG R01775
   Note: Included by getModelFromHomology

5. homocitrate synthase, EC 2.3.3.14
   2-oxoglutarate + acetyl-CoA + H2O => CoA + H+ + homocitrate  (nucleus)
   Genes: Hanpo2_17183 or Hanpo2_84565
   KEGG R00271
   Note: Included by getModelFromHomology

6. homocitrate synthase, EC 2.3.3.14
   2-oxoglutarate + acetyl-CoA + H2O => CoA + H+ + homocitrate  (mitochondrion)
   Genes: Hanpo2_17183 or Hanpo2_84565
   Note: Included by getModelFromHomology

7. 2-methylcitrate dehydratase, EC 4.2.1.36
   homocitrate <=> but-1-ene-1,2,4-tricarboxylic acid + H2O  (mitochondrion)
   Genes: Hanpo2_91171
   Evidence: PMID 5908136
   KEGG R03444
   Note: Included by getModelFromHomology

8. homoacontinate hydratase, EC 4.2.1.36
   but-1-ene-1,2,4-tricarboxylic acid + H2O <=> homoisocitrate  (mitochondrion)
   Genes: Hanpo2_17490 or Hanpo2_86856 or Hanpo2_91171
   Evidence: PMID 2507177
   KEGG R04371
   Note: Included by getModelFromHomology

9. homoisocitrate dehydrogenase, EC 1.1.1.87
   homoisocitrate + NAD => 2-oxoadipic acid + CO2 + H+ + NADH  (mitochondrion)
   Genes: Hanpo2_16487 or Hanpo2_17429 or Hanpo2_48849 or Hanpo2_75230 or Hanpo2_92893 or Hanpo2_95351
   Evidence: PMID 10714900
   Note: Included by getModelFromHomology

10. 2-aminoadipate transaminase, EC 2.6.1.39, 2.6.1.57, 2.6.1.7
   2-oxoadipic acid + L-glutamate <=> 2-oxoglutarate + L-2-aminoadipate  (cytoplasm)
   Genes: Hanpo2_100208 or Hanpo2_15646 or Hanpo2_17449 or Hanpo2_81781 or Hanpo2_98096
   Evidence: PMID 10714900, 19342587
   KEGG R01939
   Note: Included by getModelFromHomology

11. phenylalanine transaminase, EC 2.6.1.39, 2.6.1.57
   2-oxoglutarate + L-phenylalanine <=> keto-phenylpyruvate + L-glutamate  (cytoplasm)
   Genes: Hanpo2_17449 or Hanpo2_98096
   Evidence: PMID 9491082, 9491083
   KEGG R00694
   Note: Included by getModelFromHomology

12. saccharopine dehydrogenase (NADP, L-glutamate forming), EC 1.5.1.10
   H+ + L-allysine + L-glutamate + NADPH => H2O + L-saccharopine + NADP(+)  (cytoplasm)
   Genes: Hanpo2_102122 or Hanpo2_77849 or Hanpo2_9342
   Evidence: PMID 3123231
   KEGG R02315
   Note: Included by getModelFromHomology

13. saccharopine dehydrogenase (NAD, L-lysine forming), EC 1.5.1.7
   H2O + L-saccharopine + NAD => 2-oxoglutarate + H+ + L-lysine + NADH  (cytoplasm)
   Genes: Hanpo2_103592
   Evidence: PMID 3928261
   KEGG R00715
   Note: Included by getModelFromHomology

14. tryptophan transaminase, EC 2.6.1.39, 2.6.1.57
   2-oxoglutarate + L-tryptophan => indole-3-pyruvate + L-glutamate  (cytoplasm)
   Genes: Hanpo2_17449 or Hanpo2_98096
   Evidence: PMID 9491082, 9491083
   KEGG R00684
   Note: Included by getModelFromHomology

15. tyrosine transaminase, EC 2.6.1.39, 2.6.1.57
   3-(4-hydroxyphenyl)pyruvate + L-glutamate <=> 2-oxoglutarate + L-tyrosine  (cytoplasm)
   Genes: Hanpo2_17449 or Hanpo2_98096
   Evidence: PMID 9491082, 9491083
   KEGG R00734
   Note: Included by getModelFromHomology